L-isoleucine biosynthesis in Umbelopsis isabellina

Class: Amino-acid biosynthesis. Proteins placed by automatic annotation (unreviewed entries).

Sub-pathway: 2-oxobutanoate from L-threonine
Step 1 of 1: threonine ammonia-lyase (EC 4.3.1.19). Genes: INT43_000682 (A0A8H7Q1N0)
  L-threonine = 2-oxobutanoate + NH4(+) [RHEA:22108]

Sub-pathway: L-isoleucine from 2-oxobutanoate
Step 1 of 4: acetolactate synthase (EC 2.2.1.6). Genes: INT43_007220 (A0A8H7PYT7)
  2 pyruvate + H(+) = (2S)-2-acetolactate + CO2 [RHEA:25249]
Step 3 of 4: dihydroxy-acid dehydratase (EC 4.2.1.9). Genes: INT43_000573 (A0A8H7Q342), INT43_002091 (A0A8H7UBA6)
  (2R,3R)-2,3-dihydroxy-3-methylpentanoate = (S)-3-methyl-2-oxopentanoate + H2O [RHEA:27694]
  (2R)-2,3-dihydroxy-3-methylbutanoate = 3-methyl-2-oxobutanoate + H2O [RHEA:24809]

Not placed at a step:
Other members. Genes: INT43_004928 (A0A8H7U6Y1), INT43_007183 (A0A8H7UE25), INT43_008565 (A0A8H7UIF3)
